# Streptomycin biosynthesis - Vibrio pomeroyi YSX02
KEGG pathway vpx00521
Organism: Vibrio pomeroyi YSX02
Genes are placed on KEGG's reference pathway by orthology. The organism may not use every step.
Only part of this genome's gene assignments is listed here.
Class: Metabolism > Biosynthesis of other secondary metabolites

Reactions
  dTDP-glucose => dTDP-4-oxo-6-deoxy-D-glucose. dTDP-glucose <=> dTDP-4-oxo-6-deoxy-D-glucose + H2O (R06513, EC 4.2.1.46). Catalysed by dTDP-glucose 4,6-dehydratase: rfbB (L0992_00825).
  D-Glucose 1-phosphate <=> D-Glucose 6-phosphate (R08639, EC 5.4.2.2). Catalysed by phosphoglucomutase: pgm (L0992_11740).
  1D-myo-Inositol 3-phosphate => myo-Inositol. 1D-myo-Inositol 3-phosphate + H2O <=> myo-Inositol + Orthophosphate (R01187, EC 3.1.3.25). Catalysed by myo-inositol-1(or 4)-monophosphatase: suhB (L0992_02995).
